# Sulfur relay system - Mycoplasma seminis
KEGG pathway mses04122
Organism: Mycoplasma seminis (Prokaryotes > Bacteria > Mycoplasmatota > Mycoplasma)
Genes are placed on KEGG's reference pathway by orthology. The organism may not use every step.
Class: Genetic Information Processing > Folding, sorting and degradation

## Genes
* mnmA (Q8852_00445): tRNA 2-thiouridine(34) synthase MnmA [K00566; EC 2.8.1.13]
* thiI (Q8852_00440): tRNA uracil 4-sulfurtransferase ThiI [K03151; EC 2.8.1.4]
